Pathway: Biosynthesis of unsaturated fatty acids - Herbaspirillum rubrisubalbicans
KEGG pathway hrb01040
Organism: Herbaspirillum rubrisubalbicans (Prokaryotes > Bacteria > Betaproteobacteria > Herbaspirillum)
Derived from the reference map by orthology, which does not show that the pathway is active here.
Class: Metabolism > Lipid metabolism

[Reactions]
  Palmitoyl-CoA => Hexadecanoic acid. Palmitoyl-CoA + H2O <=> CoA + Hexadecanoic acid (R01274, EC 3.1.2.2, 3.1.2.-). Catalysed by acyl-CoA thioesterase I: tesA (Hrubri_2114); acyl-CoA thioesterase: Hrubri_3822.
  Stearoyl-CoA => Oleoyl-CoA. Stearoyl-CoA + 2 Ferrocytochrome b5 + Oxygen + 2 H+ <=> Oleoyl-CoA + 2 Ferricytochrome b5 + 2 H2O (R02222, EC 1.14.19.1). Catalysed by stearoyl-CoA desaturase (Delta-9 desaturase): Hrubri_0988.
  Palmitoyl-CoA => Palmitoleoyl-CoA. Palmitoyl-CoA + 2 Ferrocytochrome b5 + Oxygen + 2 H+ <=> Palmitoleoyl-CoA + 2 Ferricytochrome b5 + 2 H2O (R12173, EC 1.14.19.1). Catalysed by stearoyl-CoA desaturase (Delta-9 desaturase): Hrubri_0988.
